Vancomycin resistance - Paenibacillus thiaminolyticus
KEGG pathway pthi01502
Organism: Paenibacillus thiaminolyticus (Prokaryotes > Bacteria > Bacilli > Paenibacillus)
The steps and any description are KEGG's general ones. This genome's genes are matched to them by orthology.
Only part of this genome's gene assignments is listed here.
Class: Human Diseases > Drug resistance: antimicrobial

Interactions and regulation (reference wiring, genes placed by orthology):
  Key: -> activation, -| inhibition, => induced expression, =| repressed expression, --- binding, -+- dissociation, ..> indirect effect, -/- lost interaction, ... state change.
  Vancomycin is linked to NDS46_15835 [vanSB]/NDS46_26035 [vanSB] (relation type not given)

Genes:
  mraY (NDS46_09455): phospho-N-acetylmuramoyl-pentapeptide-transferase [K01000; EC 2.7.8.13]
  alr (NDS46_24465): alanine racemase [K01775; EC 5.1.1.1]
  NDS46_03035: D-alanine--D-alanine ligase [K01921; EC 6.3.2.4]
  NDS46_03645: D-alanine--D-alanine ligase [K01921; EC 6.3.2.4]
  NDS46_09450: UDP-N-acetylmuramoyl-tripeptide--D-alanyl-D-alanine ligase [K01929; EC 6.3.2.10]
  murG (NDS46_09470): undecaprenyldiphospho-muramoylpentapeptide beta-N-acetylglucosaminyltransferase [K02563; EC 2.4.1.227]
  NDS46_14485: undecaprenyldiphospho-muramoylpentapeptide beta-N-acetylglucosaminyltransferase [K02563; EC 2.4.1.227]
  NDS46_15315: undecaprenyldiphospho-muramoylpentapeptide beta-N-acetylglucosaminyltransferase [K02563; EC 2.4.1.227]
  NDS46_02335: D-alanyl-D-alanine carboxypeptidase family protein [K07260; EC 3.4.17.14]
  NDS46_15100: M15 family metallopeptidase [K07260; EC 3.4.17.14]
  NDS46_15835: HAMP domain-containing histidine kinase [K18345; EC 2.7.13.3]
  NDS46_26035: HAMP domain-containing histidine kinase [K18345; EC 2.7.13.3]
  NDS46_15080: VanW family protein [K18346]
  vanT (NDS46_12320): serine racemase VanT catalytic subunit [K18348; EC 5.1.1.18, 5.1.1.1]
  vanG (NDS46_12310): D-alanine--D-serine ligase VanG [K18856; EC 6.3.2.35]
  NDS46_12315: D-alanyl-D-alanine carboxypeptidase family protein [K18866; EC 3.4.13.22, 3.4.17.14]
